# O-Antigen repeat unit biosynthesis - Streptomyces qinzhouensis
KEGG pathway sqz00542
Organism: Streptomyces qinzhouensis (Prokaryotes > Bacteria > Actinomycetota > Streptomyces)
Derived from the reference map by orthology, which does not show that the pathway is active here.
Class: Metabolism > Glycan biosynthesis and metabolism

O-antigen is a repetitive glycan polymer synthesized as the most variable part in the lipopolysaccharide (LPS) biosynthesis (map00541). Structural diversity of O-antigen repeat units results from genetic diversity as summarized here for completely sequenced Escherichia coli genomes, many of which are for pathogenic strains.

Genes:
  FQU76_23795: undecaprenyl/decaprenyl-phosphate alpha-N-acetylglucosaminyl 1-phosphate transferase [K02851; EC 2.7.8.33, 2.7.8.35]
